Pathway: Phosphotransferase system (PTS) - Corynebacterium silvaticum
KEGG pathway csil02060
Organism: Corynebacterium silvaticum (Prokaryotes > Bacteria > Actinomycetota > Corynebacterium)
Derived from the reference map by orthology, which does not show that the pathway is active here.
Class: Environmental Information Processing > Membrane transport

Interactions and regulation (reference wiring, genes placed by orthology):
- CBE74_07215 [ptsI] activates CBE74_07235 [ptsH] by phosphorylation.
- CBE74_07235 [ptsH] activates CBE74_00100 [crr]/CBE74_00830 [crr], CBE74_00825 [nagE], CBE74_05635 [bglF], the complex of CBE74_00580 [ulaA] + CBE74_00575 [ulaC] and CBE74_07835 [manP] by phosphorylation.
- CBE74_00100 [crr]/CBE74_00830 [crr] is linked to D-Glucose 6-phosphate (relation type not given).
- CBE74_00825 [nagE] is linked to N-Acetyl-D-glucosamine 6-phosphate (relation type not given).
- CBE74_00100 [crr]/CBE74_00830 [crr] is linked to Maltose 6'-phosphate/D-Glucose 6-phosphate (relation type not given).
- CBE74_05635 [bglF] is linked to Arbutin 6-phosphate/Salicin 6-phosphate (relation type not given).
- CBE74_00100 [crr]/CBE74_00830 [crr] is linked to Arbutin 6-phosphate/Salicin 6-phosphate/6-Phospho-beta-D-glucosyl-(1,4)-D-glucose (relation type not given).
- CBE74_00100 [crr]/CBE74_00830 [crr] is linked to N-Acetylmuramic acid 6-phosphate (relation type not given).
- CBE74_00100 [crr]/CBE74_00830 [crr] is linked to alpha,alpha'-Trehalose 6-phosphate (relation type not given).
- CBE74_07835 [manP] activates D-Mannose 6-phosphate by phosphorylation.
- The complex of CBE74_00580 [ulaA] + CBE74_00575 [ulaC] is linked to L-Ascorbate 6-phosphate (relation type not given).
- CBE74_07235 [ptsH] activates CBE74_07230 [fruA] by phosphorylation.
- D-Glucose is linked to CBE74_00100 [crr]/CBE74_00830 [crr] (relation type not given).
- CBE74_07225 [fruK] is linked to beta-D-Fructose 1,6-bisphosphate (relation type not given).
- N-Acetyl-D-glucosamine is linked to CBE74_00825 [nagE] (relation type not given).
- Maltose/D-Glucose is linked to CBE74_00100 [crr]/CBE74_00830 [crr] (relation type not given).
- Arbutin/Salicin is linked to CBE74_05635 [bglF] (relation type not given).
- Arbutin/Salicin/Cellobiose is linked to CBE74_00100 [crr]/CBE74_00830 [crr] (relation type not given).
- alpha,alpha-Trehalose is linked to CBE74_00100 [crr]/CBE74_00830 [crr] (relation type not given).
- N-Acetylmuramate is linked to CBE74_00100 [crr]/CBE74_00830 [crr] (relation type not given).
- D-Mannose activates CBE74_07835 [manP] by phosphorylation.
- Ascorbate is linked to the complex of CBE74_00580 [ulaA] + CBE74_00575 [ulaC] (relation type not given).

Genes:
- CBE74_07215: phosphoenolpyruvate--protein phosphotransferase [K08483; EC 2.7.3.9]
- CBE74_07235: HPr family phosphocarrier protein [K02784]
- CBE74_00100: hypothetical protein [K02777; EC 2.7.1.-]
- CBE74_00830: PTS N-acetylmuramic acid transporter subunit IIBC [K02777; EC 2.7.1.-]
- CBE74_00825: PTS N-acetylglucosamine transporter subunit IIABC [K02804; EC 2.7.1.193]
- CBE74_05635: PTS beta-glucoside transporter subunit EIIBCA [K02757; EC 2.7.1.-]
- CBE74_07835: PTS mannose transporter subunit IIABC [K25814; EC 2.7.1.191]
- CBE74_00575: PTS sugar transporter [K02821; EC 2.7.1.194]
- CBE74_00580: PTS ascorbate transporter subunit IIC [K03475]
- CBE74_07230: PTS lactose transporter subunit IIC [K02770; EC 2.7.1.202]
- CBE74_07225: 1-phosphofructokinase [K00882; EC 2.7.1.56]
